Pathway: Arginine and proline metabolism - Nitrosococcus watsonii
KEGG pathway nwa00330
Organism: Nitrosococcus watsonii (Prokaryotes > Bacteria > other Gammaproteobacteria > Nitrosococcus)
The steps and any description are KEGG's general ones. This genome's genes are matched to them by orthology.
Class: Metabolism > Amino acid metabolism

Proline biosynthesis, glutamate => proline (module M00015, complete in this genome):
Step 1: L-Glutamate => L-Glutamyl 5-phosphate. ATP + L-Glutamate <=> ADP + L-Glutamyl 5-phosphate (R00239, EC 2.7.2.11). Catalysed by glutamate 5-kinase: Nwat_3087.
Step 2: L-Glutamyl 5-phosphate => L-Glutamate 5-semialdehyde. L-Glutamate 5-semialdehyde + Orthophosphate + NADP+ <=> L-Glutamyl 5-phosphate + NADPH + H+ (R03313, EC 1.2.1.41). Catalysed by glutamate-5-semialdehyde dehydrogenase: Nwat_0454.
Step 3: L-Glutamate 5-semialdehyde <=> (S)-1-Pyrroline-5-carboxylate. L-Glutamate 5-semialdehyde <=> (S)-1-Pyrroline-5-carboxylate + H2O (R03314). Non-enzymatic.
Step 4: (S)-1-Pyrroline-5-carboxylate <=> L-Proline. L-Proline + NADP+ <=> (S)-1-Pyrroline-5-carboxylate + NADPH + H+ (R01251, EC 1.5.1.2). Catalysed by pyrroline-5-carboxylate reductase: Nwat_3058.

Proline degradation, proline => glutamate (module M00970, complete in this genome):
Step 1: L-Proline => (S)-1-Pyrroline-5-carboxylate. L-Proline + Quinone <=> (S)-1-Pyrroline-5-carboxylate + Hydroquinone (R01253, EC 1.5.5.2). Catalysed by RHH-type transcriptional regulator, proline utilization regulon repressor / proline dehydrogenase / delta 1-pyrroline-5-carboxylate dehydrogenase: Nwat_1421.
Step 2: (S)-1-Pyrroline-5-carboxylate <=> L-Glutamate 5-semialdehyde. L-Glutamate 5-semialdehyde <=> (S)-1-Pyrroline-5-carboxylate + H2O (R03314). Non-enzymatic.
Step 3: L-Glutamate 5-semialdehyde => L-Glutamate. L-Glutamate 5-semialdehyde + NADP+ + H2O <=> L-Glutamate + NADPH + H+ (R13148, EC 1.2.1.88). Catalysed by RHH-type transcriptional regulator, proline utilization regulon repressor / proline dehydrogenase / delta 1-pyrroline-5-carboxylate dehydrogenase: Nwat_1421.

Proline metabolism (module M00972, partly present):
Step 1: L-Ornithine <=> L-Glutamate 5-semialdehyde. L-Ornithine + 2-Oxoglutarate <=> L-Glutamate 5-semialdehyde + L-Glutamate (R00667, EC 2.6.1.13). Catalysed by ornithine--oxo-acid transaminase: Nwat_1417.
Step 2: L-Glutamate 5-semialdehyde <=> (S)-1-Pyrroline-5-carboxylate. L-Glutamate 5-semialdehyde <=> (S)-1-Pyrroline-5-carboxylate + H2O (R03314). Non-enzymatic.
Step 3: (S)-1-Pyrroline-5-carboxylate <=> L-Proline. L-Proline + NAD+ <=> (S)-1-Pyrroline-5-carboxylate + NADH + H+ (R01248, EC 1.5.1.2). Catalysed by pyrroline-5-carboxylate reductase: Nwat_3058. Alternatively: Reaction R01251 (Nwat_3058), as in step 4 of module M00015.
Step 4: L-Proline => (S)-1-Pyrroline-5-carboxylate. Reaction R01253 (Nwat_1421), as in step 1 of module M00970.

Polyamine biosynthesis, arginine => agmatine => putrescine => spermidine (module M00133, partly present):
Step 1: L-Arginine => Agmatine. L-Arginine <=> Agmatine + CO2 (R00566, EC 4.1.1.19). Catalysed by arginine decarboxylase: Nwat_0590.
Step 2: Agmatine => Putrescine. Reaction R01157. No gene is listed for this step.
Step 3: New starting compound: S-Adenosyl-L-methionine => S-Adenosylmethioninamine. S-Adenosyl-L-methionine + H+ <=> S-Adenosylmethioninamine + CO2 (R00178, EC 4.1.1.50). Catalysed by S-adenosylmethionine decarboxylase: Nwat_0819.
Step 4: S-Adenosylmethioninamine + Putrescine => Spermidine. S-Adenosylmethioninamine + Putrescine <=> 5'-Methylthioadenosine + Spermidine (R01920, EC 2.5.1.16). Catalysed by spermidine synthase: Nwat_0591.

Further reactions:
- N4-Acetylaminobutanal => 4-Acetamidobutanoate. N4-Acetylaminobutanal + NAD+ + H2O <=> 4-Acetamidobutanoate + NADH + H+ (R05050, EC 1.2.1.3). Catalysed by aldehyde dehydrogenase (NAD+): Nwat_0513, Nwat_1262, Nwat_1444.
- L-Arginine => L-Ornithine. L-Arginine + H2O <=> L-Ornithine + Urea (R00551, EC 3.5.3.1). Catalysed by arginase: Nwat_1416.
- N-Carbamoylputrescine => Putrescine. N-Carbamoylputrescine + H2O <=> Putrescine + CO2 + Ammonia (R01152, EC 3.5.1.53). Catalysed by N-carbamoylputrescine amidase: Nwat_0685.
- 4-Aminobutyraldehyde => 4-Aminobutanoate. 4-Aminobutyraldehyde + NADP+ + H2O <=> 4-Aminobutanoate + NADPH + H+ (R01986, EC 1.2.1.3). Catalysed by aldehyde dehydrogenase (NAD+): Nwat_0513, Nwat_1262, Nwat_1444.
- 4-Aminobutyraldehyde => 4-Aminobutanoate. 4-Aminobutyraldehyde + NAD+ + H2O <=> 4-Aminobutanoate + NADH + H+ (R02549, EC 1.2.1.3). Catalysed by aldehyde dehydrogenase (NAD+): Nwat_0513, Nwat_1262, Nwat_1444.
- Creatinine => N-Methylhydantoin. Creatinine + H2O <=> N-Methylhydantoin + Ammonia (R02922, EC 3.5.4.21). Catalysed by cytosine/creatinine deaminase: Nwat_2475.
- L-Glutamate 5-semialdehyde => L-Glutamate. L-Glutamate 5-semialdehyde + NAD+ + H2O <=> L-Glutamate + NADH + H+ (R00245, EC 1.2.1.88). Catalysed by RHH-type transcriptional regulator, proline utilization regulon repressor / proline dehydrogenase / delta 1-pyrroline-5-carboxylate dehydrogenase: Nwat_1421.
- (S)-1-Pyrroline-5-carboxylate => L-Glutamate. (S)-1-Pyrroline-5-carboxylate + NAD+ + 2 H2O <=> L-Glutamate + NADH + H+ (R00707, EC 1.2.1.88). Catalysed by RHH-type transcriptional regulator, proline utilization regulon repressor / proline dehydrogenase / delta 1-pyrroline-5-carboxylate dehydrogenase: Nwat_1421.
- L-1-Pyrroline-3-hydroxy-5-carboxylate => Hydroxyproline. Hydroxyproline + NAD+ <=> L-1-Pyrroline-3-hydroxy-5-carboxylate + NADH + H+ (R03291, EC 1.5.1.2). Catalysed by pyrroline-5-carboxylate reductase: Nwat_3058.
- L-1-Pyrroline-3-hydroxy-5-carboxylate => Hydroxyproline. Hydroxyproline + NADP+ <=> L-1-Pyrroline-3-hydroxy-5-carboxylate + NADPH + H+ (R03293, EC 1.5.1.2). Catalysed by pyrroline-5-carboxylate reductase: Nwat_3058.
- L-4-Hydroxyglutamate semialdehyde => L-erythro-4-Hydroxyglutamate. L-erythro-4-Hydroxyglutamate + NADH + H+ <=> L-4-Hydroxyglutamate semialdehyde + NAD+ + H2O (R05051, EC 1.2.1.88). Catalysed by RHH-type transcriptional regulator, proline utilization regulon repressor / proline dehydrogenase / delta 1-pyrroline-5-carboxylate dehydrogenase: Nwat_1421.
- L-erythro-4-Hydroxyglutamate => (4R)-4-Hydroxy-2-oxoglutarate. L-erythro-4-Hydroxyglutamate + 2-Oxoglutarate <=> (4R)-4-Hydroxy-2-oxoglutarate + L-Glutamate (R05052, EC 2.6.1.1). Catalysed by aspartate aminotransferase: Nwat_1881.
- L-erythro-4-Hydroxyglutamate => (4R)-4-Hydroxy-2-oxoglutarate. D-Aspartate + (4R)-4-Hydroxy-2-oxoglutarate <=> Oxaloacetate + L-erythro-4-Hydroxyglutamate (R05053, EC 2.6.1.21). Catalysed by D-alanine transaminase: Nwat_0486.
- L-1-Pyrroline-3-hydroxy-5-carboxylate => L-erythro-4-Hydroxyglutamate. L-1-Pyrroline-3-hydroxy-5-carboxylate + NAD+ + 2 H2O <=> L-erythro-4-Hydroxyglutamate + NADH + H+ (R04444, EC 1.2.1.88). Catalysed by RHH-type transcriptional regulator, proline utilization regulon repressor / proline dehydrogenase / delta 1-pyrroline-5-carboxylate dehydrogenase: Nwat_1421.
- L-1-Pyrroline-3-hydroxy-5-carboxylate => L-erythro-4-Hydroxyglutamate. L-1-Pyrroline-3-hydroxy-5-carboxylate + NADP+ + 2 H2O <=> L-erythro-4-Hydroxyglutamate + NADPH + H+ (R04445, EC 1.2.1.88). Catalysed by RHH-type transcriptional regulator, proline utilization regulon repressor / proline dehydrogenase / delta 1-pyrroline-5-carboxylate dehydrogenase: Nwat_1421.
- Peptide => L-Proline. Peptide + H2O <=> L-Proline + Peptide (R00135, EC 3.4.11.5). Catalysed by proline iminopeptidase: Nwat_2400.

Compounds on the reference map, across all species:
Peptide; S-Adenosyl-L-methionine; Pyruvate; L-Glutamate; Glyoxylate; L-Arginine; L-Ornithine; Urea; Putrescine; L-Proline; Agmatine; Sarcosine; p-Coumaroyl-CoA; Creatine; Spermidine; 4-Aminobutanoate; Feruloyl-CoA; 5-Aminopentanoate; N-Carbamoylputrescine; L-Aspartate 4-semialdehyde; Nitric oxide; 4-Aminobutyraldehyde; Guanidinoacetate; Spermine; D-Proline; Creatinine; Homocarnosine; 1,3-Diaminopropane; 4-Guanidinobutanoate; N-Carbamoylsarcosine; 5-Amino-2-oxopentanoic acid; S-Adenosylmethioninamine; Hydroxyproline; L-Glutamate 5-semialdehyde; N-Acetyl-L-glutamate 5-semialdehyde; Nopaline; Phosphocreatine; N-Methylhydantoin; 4-Guanidinobutanal; N-Acetylputrescine; 4-Acetamidobutanoate; 4-Guanidinobutanamide; Phosphoguanidinoacetate; L-Glutamyl 5-phosphate; N2-Succinyl-L-arginine; Norspermidine; N2-Succinyl-L-ornithine; 1-Pyrroline-2-carboxylate; 5-Guanidino-2-oxopentanoate; (S)-1-Pyrroline-5-carboxylate; Octopine; L-1-Pyrroline-3-hydroxy-5-carboxylate; trans-3-Hydroxy-L-proline; N-Succinyl-L-glutamate; N-Succinyl-L-glutamate 5-semialdehyde; N(omega)-Hydroxyarginine; N4-Acetylaminobutanal; L-4-Hydroxyglutamate semialdehyde; L-Arginine phosphate; (4R)-4-Hydroxy-2-oxoglutarate; L-erythro-4-Hydroxyglutamate; Feruloylputrescine; gamma-L-Glutamylputrescine; gamma-Glutamyl-gamma-aminobutyraldehyde; 4-(L-gamma-Glutamylamino)butanoate; Carboxyspermidine; Carboxynorspermidine; p-Coumaroylputrescine; cis-3-Hydroxy-L-proline

Modules complete in this genome:
- Proline biosynthesis, glutamate => proline (M00015)
- Proline degradation, proline => glutamate (M00970)

Related pathways:
- Citrate cycle (TCA cycle); Arginine biosynthesis; Alanine, aspartate and glutamate metabolism; Glycine, serine and threonine metabolism; Cysteine and methionine metabolism; Lysine degradation; beta-Alanine metabolism; D-Amino acid metabolism; Glutathione metabolism; Glyoxylate and dicarboxylate metabolism; Butanoate metabolism; Pantothenate and CoA biosynthesis
